MapMan bin: Amino acid metabolism > glutamate group amino acid biosynthesis > histidine > histidinol-phosphate aminotransferase
Species: Oryza sativa Japonica Group
Database: MapMan bin assignment (MapMan store resource 541)
Identifier: 4.1.2.7
Parent bin: Amino acid metabolism > glutamate group amino acid biosynthesis > histidine

Genes assigned to this bin (1):
- LOC4330482 (histidinol-phosphate aminotransferase, chloroplastic)
